A KEGG organism pathway
Organism: Staphylococcus hyicus (Prokaryotes > Bacteria > Bacilli > Staphylococcus)
Genes are placed on KEGG's reference pathway by orthology. The organism may not use every step.
Only part of this genome's gene assignments is listed here.

[Genes]
* secA-2 (SHYC_01115): preprotein translocase subunit SecA [K03070; EC 7.4.2.8]
* secA-1 (SHYC_09965): preprotein translocase subunit SecA [K03070; EC 7.4.2.8]
* secE (SHYC_10965): preprotein translocase subunit SecE [K03073]
* secG (SHYC_09795): preprotein translocase subunit SecG [K03075]
* secY-2 (SHYC_01095): preprotein translocase subunit SecY [K03076]
* secY (SHYC_03245): preprotein translocase subunit SecY [K03076]
* spsB-1 (SHYC_04770): signal peptidase I [K03100; EC 3.4.21.89]
* sipB (SHYC_09450): signal peptidase I [K03100; EC 3.4.21.89]
* sipA (SHYC_09455): signal peptidase I [K03100; EC 3.4.21.89]
* lspA (SHYC_08450): signal peptidase II [K03101; EC 3.4.23.36]
* ffh (SHYC_08230): signal recognition particle subunit SRP54 [K03106; EC 3.6.5.4]
* ftsY (SHYC_08240): fused signal recognition particle receptor [K03110]
* yajC (SHYC_06380): preprotein translocase subunit YajC [K03210]
* yidC (SHYC_03830): YidC/Oxa1 family membrane protein insertase [K03217]
* secDF (SHYC_06385): SecD/SecF fusion protein [K12257]

This pathway is Protein export - Staphylococcus hyicus.
KEGG pathway shu03060
Class: Genetic Information Processing > Folding, sorting and degradation
